Organism: Alkalibacterium pelagium. Proteins placed by automatic annotation (unreviewed entries).

Sub-pathway: S-methyl-5-thio-alpha-D-ribose 1-phosphate from S-methyl-5'-thioadenosine (hydrolase route)
Step 1 of 2: adenosylhomocysteine nucleosidase (EC 3.2.2.9); methylthioadenosine nucleosidase (EC 3.2.2.16). Genes: mtnN (SAMN04488099_102269, A0A1H7GW51)
  S-methyl-5'-thioadenosine + H2O = 5-(methylsulfanyl)-D-ribose + adenine [RHEA:13617]
  S-adenosyl-L-homocysteine + H2O = S-(5-deoxy-D-ribos-5-yl)-L-homocysteine + adenine [RHEA:17805]
  5'-deoxyadenosine + H2O = 5-deoxy-D-ribose + adenine [RHEA:29859]

Pathway: L-methionine biosynthesis via salvage pathway (amino-acid biosynthesis) in Alkalibacterium pelagium.
